DNA damage response > homologous recombination repair (HR) > DNA resection MRE11-RAD50-NBS1 (MRN) complex > component MRE11
Carica papaya, MapMan bin assignment (PLAZA 5.0)

Identifier: 14.3.3.1
Parent bin: DNA damage response > homologous recombination repair (HR) > DNA resection MRE11-RAD50-NBS1 (MRN) complex

Genes assigned to this bin (1):
- Cpa.g.sc12.44
